Organism: Acer truncatum
Source: MapMan bin assignment (PLAZA 5.0)

Genes assigned to this bin (11):
Atru.BG.22.p, Atru.BG.244.p, Atru.BG.52.p, Atru.BG.97.p, Atru.chr1.1071, Atru.chr10.1585, Atru.chr11.2624, Atru.chr11.2626, Atru.chr13.2073, Atru.chr7.2272, Atru.chr7.2392

MapMan bin: Cell wall organisation > cellulose > cellulose synthase complex (CSC) > CSC components > cellulose synthase (CesA)
Identifier: 21.1.1.1.1
Parent bin: Cell wall organisation > cellulose > cellulose synthase complex (CSC) > CSC components
